One subsystem of AGORA2 Natranaerovirga pectinivora DSM 24629, a genome-scale metabolic model of Natranaerovirga pectinivora DSM 24629, version 2.01: 3 reactions and 7 genes.
Reactions are grouped by the subsystem they have in other AGORA2 strains.

reaction | equation | compartment | EC | gene rule | PMID
prephenate dehydrogenase | Nicotinamide adenine dinucleotide + Prephenate => 3-(4-hydroxyphenyl)pyruvate + Carbon dioxide + Nicotinamide adenine dinucleotide - reduced | cytoplasm | 1.3.1.12 | Natranaerovirga_pectinivora_DSM_24629__.RAST.CDS.1051 | -
Tyrosine Transaminase | 2-Oxoglutarate + L-tyrosine <=> 3-(4-hydroxyphenyl)pyruvate + L-glutamate | cytoplasm | 2.6.1.1, 2.6.1.5, 2.6.1.57, 2.6.1.9 | Natranaerovirga_pectinivora_DSM_24629__.RAST.CDS.2702 or Natranaerovirga_pectinivora_DSM_24629__.RAST.CDS.438 or Natranaerovirga_pectinivora_DSM_24629__.RAST.CDS.1615 or Natranaerovirga_pectinivora_DSM_24629__.RAST.CDS.622 or (Natranaerovirga_pectinivora_DSM_24629__.RAST.CDS.1049 and (Natranaerovirga_pectinivora_DSM_24629__.RAST.CDS.1049 or Natranaerovirga_pectinivora_DSM_24629__.RAST.CDS.318)) | -
PrephenateNADP+ oxidoreductase(decarboxylating) | Nicotinamide adenine dinucleotide phosphate + Prephenate => 3-(4-hydroxyphenyl)pyruvate + Carbon dioxide + Nicotinamide adenine dinucleotide phosphate - reduced | cytoplasm | 1.3.1.13 | Natranaerovirga_pectinivora_DSM_24629__.RAST.CDS.1051 | -

Subsystem: Tyrosine metabolism